L-tryptophan biosynthesis in Bacteroides thetaiotaomicron VPI-5482

Class: Amino-acid biosynthesis. Proteins placed by automatic annotation (unreviewed entries).

Sub-pathway: L-tryptophan from chorismate
Step 3 of 5: phosphoribosylanthranilate isomerase (EC 5.3.1.24). Genes: trpF (BT_0528, Q8AAD7)
  N-(5-phospho-beta-D-ribosyl)anthranilate = 1-(2-carboxyphenylamino)-1-deoxy-D-ribulose 5-phosphate [RHEA:21540]
Step 5 of 5: tryptophan synthase (EC 4.2.1.20). Genes: BT_4664 (Q89YR7)
  (1S,2R)-1-C-(indol-3-yl)glycerol 3-phosphate + L-serine = D-glyceraldehyde 3-phosphate + L-tryptophan + H2O [RHEA:10532]
